L-serine biosynthesis in Poseidonocella pacifica

Class: Amino-acid biosynthesis. Proteins placed by automatic annotation (unreviewed entries).

Sub-pathway: L-serine from 3-phospho-D-glycerate
Step 1 of 3: phosphoglycerate dehydrogenase (EC 1.1.1.95); 2-oxoglutarate reductase (EC 1.1.1.399). Genes: SAMN05421688_2066 (A0A1I0XCS3)
  (2R)-3-phosphoglycerate + NAD(+) = 3-phosphooxypyruvate + NADH + H(+) [RHEA:12641]
  (R)-2-hydroxyglutarate + NAD(+) = 2-oxoglutarate + NADH + H(+) [RHEA:49612]
Step 2 of 3: phosphoserine transaminase (EC 2.6.1.52). Genes: SAMN05421688_2065 (A0A1I0XAL7)
  O-phospho-L-serine + 2-oxoglutarate = 3-phosphooxypyruvate + L-glutamate [RHEA:14329]
Step 3 of 3: phosphoserine phosphatase (EC 3.1.3.3). Genes: SAMN05421688_1284 (A0A1I0WE73)
  O-phospho-L-serine + H2O = L-serine + phosphate [RHEA:21208]
  O-phospho-D-serine + H2O = D-serine + phosphate [RHEA:24873]
